Malonyl-CoA biosynthesis in Nitrosococcus wardiae

Class: Lipid metabolism. Proteins placed by automatic annotation (unreviewed entries).

Sub-pathway: malonyl-CoA from acetyl-CoA
Step 1 of 1: biotin carboxylase (EC 6.3.4.14). Genes: accC (E3U44_02305, A0A4P7BYC9)
  N(6)-biotinyl-L-lysyl-[protein] + hydrogencarbonate + ATP = N(6)-carboxybiotinyl-L-lysyl-[protein] + ADP + phosphate + H(+) [RHEA:13501]
Step 1 of 1: acetyl-CoA carboxytransferase (EC 2.1.3.15). Genes: accD (E3U44_13850, A0A4P7C1D5), accA (E3U44_10495, A0A4P7C230)
  N(6)-carboxybiotinyl-L-lysyl-[protein] + acetyl-CoA = N(6)-biotinyl-L-lysyl-[protein] + malonyl-CoA [RHEA:54728]
